Sphingolipid metabolism in Tyrannus savana

Class: Lipid metabolism. Proteins placed by automatic annotation (unreviewed entries).

Member: sphingomyelin phosphodiesterase (EC 3.1.4.12). Genes: Smpd3 (TYRSAV_R06524, A0A7L0Y199)
  a sphingomyelin + H2O = phosphocholine + an N-acylsphing-4-enine + H(+) [RHEA:19253]
  an N-(acyl)-sphingosylphosphocholine + H2O = an N-acyl-sphingoid base + phosphocholine + H(+) [RHEA:45300]
  1-hexadecanoyl-sn-glycero-3-phosphocholine + H2O = 1-hexadecanoyl-sn-glycerol + phosphocholine + H(+) [RHEA:41119]
  1-O-octadecyl-sn-glycero-3-phosphocholine + H2O = 1-O-octadecyl-sn-glycerol + phosphocholine + H(+) [RHEA:39923]
  a sphingosylphosphocholine + H2O = a sphingoid base + phosphocholine + H(+) [RHEA:45296]
  N-(hexadecanoyl)-sphing-4-enine-1-phosphocholine + H2O = N-hexadecanoylsphing-4-enine + phosphocholine + H(+) [RHEA:45644]
  N-(tetracosanoyl)-sphing-4-enine-1-phosphocholine + H2O = N-tetracosanoyl-sphing-4-enine + phosphocholine + H(+) [RHEA:45324]
  N-(15Z-tetracosenoyl)sphing-4-enine-1-phosphocholine + H2O = N-(15Z-tetracosenoyl)-sphing-4-enine + phosphocholine + H(+) [RHEA:45320]
Member: ceramidase (EC 3.5.1.23). Genes: Acer1 (TYRSAV_R14066, A0A7L0XJQ0), Acer2 (TYRSAV_R04081, A0A7L0XK22), Acer3 (TYRSAV_R08043, A0A7L0XU40)
  an N-acylsphing-4-enine + H2O = sphing-4-enine + a fatty acid [RHEA:20856]
  N-(9Z-octadecenoyl)-sphing-4-enine + H2O = sphing-4-enine + (9Z)-octadecenoate [RHEA:41299]
  an N-acylsphinganine + H2O = sphinganine + a fatty acid [RHEA:33551]
Member. Genes: Cers2 (TYRSAV_R06754, A0A7L0X0V9), Cers3 (TYRSAV_R08635, A0A7L0X3Y1), Cers4_0 (TYRSAV_R10290, A0A7L0XG00), Cers6 (TYRSAV_R04953, A0A7L0XG09), Cers4_1 (TYRSAV_R10297, A0A7L0XGE0), Cers5 (TYRSAV_R00640, A0A7L0XNY2), Cers1 (TYRSAV_R11158, A0A7L0XP89)
  sphinganine + octadecanoyl-CoA = N-(octadecanoyl)-sphinganine + CoA + H(+) [RHEA:36547]
Member. Genes: Ugcg (TYRSAV_R07235, A0A7L0XMH2)
  UDP-alpha-D-xylose + an N-acylsphing-4-enine = a beta-D-xylosyl-(1<->1')-N-acylsphing-4-enine + UDP + H(+) [RHEA:70243]
  N-(9Z-octadecenoyl)-sphing-4-enine + UDP-alpha-D-xylose = beta-D-xylosyl-(1<->1')-N-(9Z-octadecenoyl)-sphing-4-enine + UDP + H(+) [RHEA:70247]
Other members. Genes: Sptssb_1 (TYRSAV_R13661, A0A7L0X4C1), Sptssb_0 (TYRSAV_R07609, A0A7L0X5D3)
